One subsystem of EMBL GEMs Leptonema illini DSM 21528, a genome-scale metabolic model of Leptonema illini DSM 21528: 4 reactions and 4 genes.
The model file names no subsystems; reactions are grouped by the subsystem or pathway that their identifiers have in BiGG, VMH, KEGG or MetaCyc, so a group may be only a fragment of its pathway.

- ATP + Deoxycytidine => ADP + DCMP + H+ in the cytosol. Deoxycytidine kinase (EC 2.7.1.145, 2.7.1.213, 2.7.1.74), no gene assigned.
- DTTP + NAD+ => DTDP + H+ + NADP+ in the cytosol. NAD kinase  dTTP (EC 2.7.1.23), no gene assigned.
- ATP + N2-Formyl-N1-(5-phospho-D-ribosyl)glycinamide + L-Glutamine + H2O => ADP + 2-(Formamido)-N1-(5-phospho-D-ribosyl)acetamidine + L-Glutamate + 2 H+ + Phosphate in the cytosol. Phosphoribosylformylglycinamidine synthase (EC 6.3.5.3), encoded by WP_002771613.1 and WP_002771614.1 and WP_002772429.1.
- ATP + 2-(Formamido)-N1-(5-phospho-D-ribosyl)acetamidine => ADP + 5-amino-1-(5-phospho-D-ribosyl)imidazole + H+ + Phosphate in the cytosol. Phosphoribosylaminoimidazole synthetase (EC 6.3.3.1), encoded by WP_002771815.1.

Subsystem: Nucleotides and nucleic acids